A KEGG organism pathway
Organism: Gluconobacter oxydans H24 (Prokaryotes > Bacteria > Alphaproteobacteria > Gluconobacter)
The steps and any description are KEGG's general ones. This genome's genes are matched to them by orthology.

Genes:
* B932_0612: beta-N-acetylhexosaminidase [K12373; EC 3.2.1.52]

Name of this pathway: Other glycan degradation - Gluconobacter oxydans H24
KEGG pathway goh00511
Class: Metabolism > Glycan biosynthesis and metabolism
